Phosphatidylserine biosynthesis in Nematostella vectensis

Class: Phospholipid metabolism. Proteins placed by automatic annotation (unreviewed entries).

Member: L-serine-phosphatidylethanolamine phosphatidyltransferase (EC 2.7.8.29). Genes: NEMVEDRAFT_v1g216176 (A7SR81), NEMVEDRAFT_v1g217706 (A7SUJ0)
  a 1,2-diacyl-sn-glycero-3-phosphoethanolamine + L-serine = a 1,2-diacyl-sn-glycero-3-phospho-L-serine + ethanolamine [RHEA:27606]
Member: L-serine-phosphatidylethanolamine phosphatidyltransferase (EC 2.7.8.29). Genes: NEMVEDRAFT_v1g159004 (A7RI75)
  a 1,2-diacyl-sn-glycero-3-phosphoethanolamine + L-serine = a 1,2-diacyl-sn-glycero-3-phospho-L-serine + ethanolamine [RHEA:27606]
  1-(1Z-octadecenyl)-2-(4Z,7Z,10Z,13Z,16Z,19Z-docosahexaenoyl)-sn-glycero-3-phosphoethanolamine + L-serine = 1-(1Z-octadecenyl)-2-(4Z,7Z,10Z,13Z,16Z,19Z-docosahexaenoyl)-sn-glycero-3-phospho-L-serine + ethanolamine [RHEA:41496]
  1-octadecanoyl-2-(5Z,8Z,11Z,14Z)-eicosatetraenoyl-sn-glycero-3-phosphoethanolamine + L-serine = 1-octadecanoyl-2-(5Z,8Z,11Z,14Z)-eicosatetraenoyl-sn-glycero-3-phosphoserine + ethanolamine [RHEA:41500]
  1-hexadecanoyl-2-(9Z-octadecenoyl)-sn-glycero-3-phosphoethanolamine + L-serine = 1-hexadecanoyl-2-(9Z-octadecenoyl)-sn-glycero-3-phospho-L-serine + ethanolamine [RHEA:41484]
  1-(1Z-octadecenyl)-2-(9Z-octadecenoyl)-sn-glycero-3-phosphoethanolamine + L-serine = 1-(1Z-octadecenyl)-2-(9Z-octadecenoyl)-sn-glycero-3-phospho-L-serine + ethanolamine [RHEA:41600]
  1-octadecanoyl-2-(9Z-octadecenoyl)-sn-glycero-3-phosphoethanolamine + L-serine = 1-octadecanoyl-2-(9Z-octadecenoyl)-sn-glycero-3-phospho-L-serine + ethanolamine [RHEA:40795]
  1-(1Z-octadecenyl)-2-(5Z,8Z,11Z,14Z- eicosatetraenoyl)-sn-glycero-3-phosphoethanolamine + L-serine = 1-(1Z-octadecenyl)-2-(5Z,8Z,11Z,14Z-eicosatetraenoyl)-sn-glycero-3-phospho-L-serine + ethanolamine [RHEA:41604]
  1-octadecanoyl-2-(4Z,7Z,10Z,13Z,16Z,19Z-docosahexaenoyl)-sn-glycero-3-phosphoethanolamine + L-serine = 1-octadecanoyl-2-(4Z,7Z,10Z,13Z,16Z,19Z-docosahexaenoyl)-sn-glycero-3-phosphoserine + ethanolamine [RHEA:41492]
  1-hexadecanoyl-2-(4Z,7Z,10Z,13Z,16Z,19Z-docosahexaenoyl)-sn-glycero-3-phosphoethanolamine + L-serine = 1-hexadecanoyl-2-(4Z,7Z,10Z,13Z,16Z,19Z-docosahexaenoyl)-sn-glycero-3-phosphoserine + ethanolamine [RHEA:41488]
